# Porphyrin metabolism - Aerococcus sanguinicola
KEGG pathway asan00860
Organism: Aerococcus sanguinicola (Prokaryotes > Bacteria > Bacilli > Aerococcus)
The steps and any description are KEGG's general ones. This genome's genes are matched to them by orthology.
Class: Metabolism > Metabolism of cofactors and vitamins

[Reactions]
* Uroporphyrinogen III => Coproporphyrinogen III. Uroporphyrinogen III <=> Coproporphyrinogen III + 4 CO2 (R03197, EC 4.1.1.37). Catalysed by uroporphyrinogen decarboxylase: AWM72_06480.
* Coproporphyrinogen III => Protoporphyrinogen IX. Coproporphyrinogen III + 2 S-Adenosyl-L-methionine <=> Protoporphyrinogen IX + 2 CO2 + 2 L-Methionine + 2 5'-Deoxyadenosine (R06895, EC 1.3.98.3). Catalysed by oxygen-independent coproporphyrinogen III oxidase: AWM72_08165.
* Uroporphyrinogen I => Coproporphyrinogen I. Uroporphyrinogen I <=> Coproporphyrinogen I + 4 CO2 (R04972, EC 4.1.1.37). Catalysed by uroporphyrinogen decarboxylase: AWM72_06480.
* Heme => 5-Oxo-delta-bilirubin + Fe2+. Heme + 5 Reduced acceptor + 4 Oxygen <=> 5-Oxo-delta-bilirubin + Fe2+ + Formaldehyde + 5 Acceptor + 4 H2O (R10468, EC 1.14.99.48). Catalysed by heme oxygenase (staphylobilin-producing): AWM72_03805.
